A KEGG organism pathway
Organism: Malurus melanocephalus (red-backed fairy wren) (Eukaryotes > Animals > Birds > Passeriformes)
Genes are placed on KEGG's reference pathway by orthology. The organism may not use every step.

Interactions and regulation (reference wiring, genes placed by orthology):
* Key: -> activation, -| inhibition, => induced expression, =| repressed expression, --- binding, -+- dissociation, ..> indirect effect, -/- lost interaction, ... state change.
* TGFB2/TGFB3 -> TGFBR1/TGFBR2/130579715 [TGFBR2]
* TGFBR1/TGFBR2/130579715 [TGFBR2] -> SMAD3
* ADP -> STK11
* STK11 -> PRKAA1 group (PRKAA1, PRKAA2, PRKAB2, PRKAB1, PRKAG2, PRKAG1, PRKAG3); FOXO1 group (FOXO1, FOXO3, FOXO4, FOXO6) (phosphorylation)
* PRKAA1 group -> FOXO1 group (phosphorylation)
* AMP -> STK11
* 130586878 [SMAD4] -> SMAD3
* MAPK8/MAPK10/MAPK9 -> FOXO1 group (phosphorylation)
* STK4 -> FOXO1 group (phosphorylation)
* NLK -| FOXO1 group (phosphorylation)
* 130585967 [IGF1] -> IGF1R
* IGF1R -> IRS1/IRS2/130573325 [IRS2]
* IRS1/IRS2/130573325 [IRS2] -> PIK3CA group (PIK3CA, PIK3CD, PIK3CB, PIK3R2, PIK3R3, 130572286 [PIK3R1_2_3], 130582513 [PIK3R1_2_3])
* PIK3CA group -> Phosphatidylinositol-3,4,5-trisphosphate
* Phosphatidylinositol-3,4,5-trisphosphate -> PDPK1
* PDPK1 -> IKBKB/130582408 [IKBKA]; AKT3/AKT1/130587587 [AKT]; SGK1/SGK2/SGK3 (phosphorylation)
* SGK1/SGK2/SGK3 -| FOXO1 group (phosphorylation)
* AKT3/AKT1/130587587 [AKT] -> IKBKB/130582408 [IKBKA] (phosphorylation)
* AKT3/AKT1/130587587 [AKT] -| FOXO1 group (phosphorylation)
* IKBKB/130582408 [IKBKA] -| FOXO1 group (phosphorylation)
* IKBKB/130582408 [IKBKA] -| PTEN
* PTEN -| Phosphatidylinositol-3,4,5-trisphosphate (dephosphorylation)
* INS -> INSR
* INSR -> IRS1/IRS2/130573325 [IRS2]
* SETD7 -| FOXO1 group (methylation)
* L-Glutamate -> GRM1
* GRM1 --- HOMER1/HOMER2
* HOMER1/HOMER2 -> PIK3CA group (indirect effect)
* IL6 -> STAT3 (indirect effect)
* STAT3 -> FOXO1 group
* 130586769 [IL10]/130587040 [IL10] -> STAT3 (indirect effect)
* CSNK1E -> FOXO1 group (phosphorylation)
* MAPK11 group (MAPK11, MAPK12, MAPK13, MAPK14) -> FOXO1 group (phosphorylation)
* CDK2 -| FOXO1 group (phosphorylation)
* USP7 -| FOXO1 group
* FOXO1 group => CCNB2/130572228 [CCNB1]; CCND1/CCND2; CCNG2; CDKN2B/130577581 [CDKN2B]; CDKN1A; CDKN1B; RBL2; PLK1 group (PLK1, PLK2, PLK3, PLK4); GADD45A/GADD45B/GADD45G; FASLG; BCL2L11; TNFSF10; BCL6; BNIP3; ATG12; GABARAPL1/GABARAPL2/130587889 [GABARAP]; CAT; SOD2; ATM; PCK1; G6PC1/G6PC2; IL7R; KLF2; S1PR1/S1PR4; RAG1/RAG2; FBXO25/FBXO32
* EGF -> EGFR
* EGFR -> GRB2
* GRB2 -> SOS2/SOS1
* SOS2/SOS1 -> HRAS/KRAS/NRAS
* HRAS/KRAS/NRAS -> BRAF/RAF1
* BRAF/RAF1 -> MAP2K1/MAP2K2 (phosphorylation)
* MAP2K1/MAP2K2 -> MAPK1 (phosphorylation)
* MAPK1 -| FOXO1 group (phosphorylation)

Genes:
* TGFB2 (130585664): transforming growth factor beta-2 proprotein [K13376]
* TGFB3 (130579221): transforming growth factor beta-3 proprotein [K13377]
* TGFBR1 (130581119): TGF-beta receptor type-1 [K04674; EC 2.7.11.30]
* TGFBR2 (130581740): TGF-beta receptor type-2 [K04388; EC 2.7.11.30]
* 130579715: TGF-beta receptor type-2-like [K04388; EC 2.7.11.30]
* 130586878: mothers against decapentaplegic homolog 4-like [K04501]
* SMAD3 (130577137): mothers against decapentaplegic homolog 3 isoform X1 [K23605]
* STK11 (130580188): serine/threonine-protein kinase STK11 [K07298; EC 2.7.11.1]
* PRKAA1 (130572789): LOW QUALITY PROTEIN: 5'-AMP-activated protein kinase catalytic subunit alpha-1 [K07198; EC 2.7.11.31]
* PRKAA2 (130585137): 5'-AMP-activated protein kinase catalytic subunit alpha-2 isoform X1 [K07198; EC 2.7.11.31]
* PRKAB2 (130577442): 5'-AMP-activated protein kinase subunit beta-2 isoform X1 [K07199]
* PRKAB1 (130578263): 5'-AMP-activated protein kinase subunit beta-1 [K07199]
* PRKAG2 (130573150): 5'-AMP-activated protein kinase subunit gamma-2 isoform X1 [K07200]
* PRKAG1 (130584149): 5'-AMP-activated protein kinase subunit gamma-1 [K07200]
* PRKAG3 (130574381): LOW QUALITY PROTEIN: 5'-AMP-activated protein kinase subunit gamma-3 [K07200]
* NLK (130581372): serine/threonine-protein kinase NLK [K04468; EC 2.7.11.24]
* SKP2 (130572771): S-phase kinase-associated protein 2 isoform X1 [K03875]
* MDM2 (130580165): E3 ubiquitin-protein ligase Mdm2 isoform X1 [K06643; EC 2.3.2.27]
* SETD7 (130582140): histone-lysine N-methyltransferase SETD7 [K11431; EC 2.1.1.364]
* CREBBP (130577217): CREB-binding protein isoform X1 [K04498; EC 2.3.1.48]
* EP300 (130587957): histone acetyltransferase p300 [K04498; EC 2.3.1.48]
* SIRT1 (130580385): NAD-dependent protein deacetylase sirtuin-1 [K11411; EC 2.3.1.286]
* USP7 (130574199): ubiquitin carboxyl-terminal hydrolase 7 [K11838; EC 3.4.19.12]
* MAPK8 (130576378): mitogen-activated protein kinase 8 isoform X1 [K04440; EC 2.7.11.24]
* MAPK10 (130581501): mitogen-activated protein kinase 10 isoform X1 [K04440; EC 2.7.11.24]
* MAPK9 (130577953): mitogen-activated protein kinase 9 [K04440; EC 2.7.11.24]
* STK4 (130573463): serine/threonine-protein kinase 4 [K04411]
* 130585967: insulin-like growth factor I [K05459]
* IGF1R (130578912): insulin-like growth factor 1 receptor isoform X1 [K05087; EC 2.7.10.1]
* INS (130577075): insulin [K04526]
* INSR (130585531): insulin receptor [K04527; EC 2.7.10.1]
* IRS1 (130573986): insulin receptor substrate 1 [K16172]
* IRS2 (130588974): insulin receptor substrate 2 isoform X1 [K07187]
* 130573325: insulin receptor substrate 2-A-like [K07187]
* PIK3CA (130581543): phosphatidylinositol 4,5-bisphosphate 3-kinase catalytic subunit alpha isoform isoform X1 [K00922; EC 2.7.1.153]
* PIK3CD (130579313): phosphatidylinositol 4,5-bisphosphate 3-kinase catalytic subunit delta isoform [K00922; EC 2.7.1.153]
* PIK3CB (130580167): phosphatidylinositol 4,5-bisphosphate 3-kinase catalytic subunit beta isoform [K00922; EC 2.7.1.153]
* PIK3R2 (130586288): phosphatidylinositol 3-kinase regulatory subunit beta [K02649]
* 130572286: phosphatidylinositol 3-kinase regulatory subunit alpha [K02649]
* 130582513: phosphatidylinositol 3-kinase regulatory subunit alpha-like isoform X1 [K02649]
* PIK3R3 (130589279): phosphatidylinositol 3-kinase regulatory subunit gamma [K02649]
* PDPK1 (130576467): 3-phosphoinositide-dependent protein kinase 1 isoform X1 [K06276; EC 2.7.11.1]
* 130582408: inhibitor of nuclear factor kappa-B kinase subunit alpha [K04467; EC 2.7.11.10]
* IKBKB (130584481): inhibitor of nuclear factor kappa-B kinase subunit beta isoform X1 [K07209; EC 2.7.11.10]
* PTEN (130586886): phosphatidylinositol 3,4,5-trisphosphate 3-phosphatase and dual-specificity protein phosphatase PTEN [K01110; EC 3.1.3.16, 3.1.3.48, 3.1.3.67]
* 130587587: RAC-beta serine/threonine-protein kinase-like [K04456; EC 2.7.11.1]
* AKT3 (130588807): RAC-gamma serine/threonine-protein kinase [K04456; EC 2.7.11.1]
* AKT1 (130584616): RAC-alpha serine/threonine-protein kinase [K04456; EC 2.7.11.1]
* SGK1 (130572604): serine/threonine-protein kinase Sgk1 isoform X1 [K13302; EC 2.7.11.1]
* SGK2 (130586356): serine/threonine-protein kinase Sgk2 isoform X1 [K13303; EC 2.7.11.1]
* SGK3 (130572299): serine/threonine-protein kinase Sgk3 isoform X1 [K13304; EC 2.7.11.1]
* FOXO1 (130574293): forkhead box protein O1 [K07201]
* FOXO3 (130589035): forkhead box protein O3 [K09408]
* FOXO4 (130577340): forkhead box protein O4 [K12358]
* FOXO6 (130583909): forkhead box protein O6 [K17847]
* GRM1 (130572359): metabotropic glutamate receptor 1 isoform X1 [K04603]
* HOMER1 (130572277): homer protein homolog 1 [K15010]
* HOMER2 (130582998): homer protein homolog 2 isoform X1 [K15010]
* CSNK1E (130587357): casein kinase I [K08960; EC 2.7.11.1]
* IL6 (130584730): interleukin-6 [K05405]
* 130586769: interleukin-10-like [K05443]
* 130587040: interleukin-10-like [K05443]
* STAT3 (130581462): signal transducer and activator of transcription 3 isoform X1 [K04692]
* EGF (130576234): pro-epidermal growth factor [K04357]
* EGFR (130573114): epidermal growth factor receptor isoform X1 [K04361; EC 2.7.10.1]
* GRB2 (130582587): growth factor receptor-bound protein 2 [K04364]
* SOS2 (130583790): son of sevenless homolog 2 [K03099]
* SOS1 (130584910): son of sevenless homolog 1 [K03099]
* HRAS (130576649): GTPase HRas [K02833]
* KRAS (130576123): GTPase KRas isoform X1 [K07827]
* NRAS (130578859): GTPase NRas [K07828]
* BRAF (130578420): serine/threonine-protein kinase B-raf [K04365; EC 2.7.11.1]
* RAF1 (130582944): RAF proto-oncogene serine/threonine-protein kinase isoform X1 [K04366; EC 2.7.11.1]
* MAP2K1 (130577141): dual specificity mitogen-activated protein kinase kinase 1 [K04368; EC 2.7.12.2]
* MAP2K2 (130586756): dual specificity mitogen-activated protein kinase kinase 2 [K04369; EC 2.7.12.2]
* MAPK1 (130575269): mitogen-activated protein kinase 1 [K04371; EC 2.7.11.24]
* MAPK11 (130580941): mitogen-activated protein kinase 11 isoform X1 [K04441; EC 2.7.11.24]
* MAPK12 (130580960): mitogen-activated protein kinase 12 isoform X1 [K04441; EC 2.7.11.24]
* MAPK13 (130584323): mitogen-activated protein kinase 13 [K04441; EC 2.7.11.24]
* MAPK14 (130584324): mitogen-activated protein kinase 14 isoform X1 [K04441; EC 2.7.11.24]
* CDK2 (130586891): cyclin-dependent kinase 2 [K02206; EC 2.7.11.22]
* FOXG1 (130576892): forkhead box protein G1 [K09385]
* 130572228: G2/mitotic-specific cyclin-B1-like [K05868]
* CCNB2 (130584516): G2/mitotic-specific cyclin-B2 [K21770]
* CCND1 (130577556): G1/S-specific cyclin-D1 [K04503]
* CCND2 (130581573): G1/S-specific cyclin-D2 isoform X1 [K10151]
* CCNG2 (130581752): cyclin-G2 [K10146]
* 130577581: cyclin-dependent kinase inhibitor 2A-like isoform X1 [K04685]
* CDKN2B (130577583): cyclin-dependent kinase 4 inhibitor B [K04685]
* CDKN1A (130578867): cyclin-dependent kinase inhibitor 1 [K06625]
* CDKN1B (130577821): cyclin-dependent kinase inhibitor 1B [K06624]
* RBL2 (130572743): retinoblastoma-like protein 2 [K16332]
* PLK1 (130576508): serine/threonine-protein kinase PLK1 [K06631; EC 2.7.11.21]
* PLK2 (130588757): serine/threonine-protein kinase PLK2 [K08861; EC 2.7.11.21]
* PLK3 (130589307): serine/threonine-protein kinase PLK3 isoform X1 [K08862; EC 2.7.11.21]
* PLK4 (130577737): serine/threonine-protein kinase PLK4 [K08863; EC 2.7.11.21]
* GADD45A (130585490): growth arrest and DNA damage-inducible protein GADD45 alpha [K04402]
* GADD45B (130586751): growth arrest and DNA damage-inducible protein GADD45 beta [K04402]
* GADD45G (130584776): growth arrest and DNA damage-inducible protein GADD45 gamma [K04402]
* FASLG (130577415): tumor necrosis factor ligand superfamily member 6 [K04389]
* BCL2L11 (130582677): bcl-2-like protein 11 [K16341]
* TNFSF10 (130575478): tumor necrosis factor ligand superfamily member 10 [K04721]
* BCL6 (130579651): B-cell lymphoma 6 protein [K15618]
* BNIP3 (130584802): BCL2/adenovirus E1B 19 kDa protein-interacting protein 3 [K15464]
* ATG12 (130577197): ubiquitin-like protein ATG12 [K08336]
* GABARAPL1 (130576136): gamma-aminobutyric acid receptor-associated protein-like 1 [K08341]
* 130587889: gamma-aminobutyric acid receptor-associated protein-like [K08341]
* GABARAPL2 (130583607): gamma-aminobutyric acid receptor-associated protein-like 2 [K08341]
* CAT (130580093): catalase [K03781; EC 1.11.1.6]
* SOD2 (130572618): superoxide dismutase [Mn], mitochondrial [K04564; EC 1.15.1.1]
* ATM (130577267): serine-protein kinase ATM [K04728; EC 2.7.11.1]
* PCK1 (130580850): phosphoenolpyruvate carboxykinase, cytosolic [GTP] isoform X1 [K01596; EC 4.1.1.32]
* G6PC1 (130581443): glucose-6-phosphatase catalytic subunit 1 [K01084; EC 3.1.3.9]
* G6PC2 (130576802): glucose-6-phosphatase 2 isoform X1 [K01084; EC 3.1.3.9]
* IL7R (130572767): interleukin-7 receptor subunit alpha [K05072]
* KLF2 (130586963): Krueppel-like factor 2 [K17845]
* S1PR1 (130572552): sphingosine 1-phosphate receptor 1 [K04288]
* S1PR4 (130580237): sphingosine 1-phosphate receptor 4 [K04293]
* RAG1 (130578097): V(D)J recombination-activating protein 1 [K10628; EC 2.3.2.27]
* RAG2 (130578104): V(D)J recombination-activating protein 2 [K10988]
* FBXO25 (130576934): F-box only protein 25 isoform X1 [K10305]
* FBXO32 (130574811): F-box only protein 32 [K10305]

Name of this pathway: FoxO signaling pathway - Malurus melanocephalus (red-backed fairy wren)
KEGG pathway mmea04068
Class: Environmental Information Processing > Signal transduction
